# Glycosaminoglycan biosynthesis - heparan sulfate / heparin - Sinocyclocheilus grahami (golden-line barbel)
KEGG pathway sgh00534
Organism: Sinocyclocheilus grahami (golden-line barbel) (Eukaryotes > Animals > Fishes > Cypriniformes)
Projected from a reference pathway through KEGG orthologs, so not all of it need apply to this organism.
Class: Metabolism > Glycan biosynthesis and metabolism

Glycosaminoglycan biosynthesis, linkage tetrasaccharide (module M00057, complete in this genome)
1. [Protein]-L-serine => (Xyl)1 (Ser)1. UDP-D-xylose + [Protein]-L-serine <=> UDP + G00154 (R05925, EC 2.4.2.26). Catalysed by protein xylosyltransferase: 107548721, 107565868, 107567884, 107590574.
2. (Xyl)1 (Ser)1 => (Gal)1 (Xyl)1 (Ser)1. UDP-D-galactose + G00154 <=> UDP + G00155 (R05926, EC 2.4.1.133). Catalysed by xylosylprotein 4-beta-galactosyltransferase: 107563605, 107598313.
3. (Gal)1 (Xyl)1 (Ser)1 => (Gal)2 (Xyl)1 (Ser)1. UDP-D-galactose + G00155 <=> UDP + G00156 (R05927, EC 2.4.1.134). Catalysed by galactosylxylosylprotein 3-beta-galactosyltransferase: 107555998, 107592565.
4. (Gal)2 (Xyl)1 (Ser)1 => (Gal)2 (GlcA)1 (Xyl)1 (Ser)1. UDP-D-glucuronate + G00156 <=> UDP + G00157 (R05928, EC 2.4.1.135). Catalysed by galactosylgalactosylxylosylprotein 3-beta-glucuronosyltransferase 3: 107563076, b3gat3 (107588211).

Glycosaminoglycan biosynthesis, heparan sulfate backbone (module M00059, complete in this genome)
1. (Gal)2 (GlcA)1 (Xyl)1 (Ser)1 => (Gal)2 (GlcA)1 (GlcNAc)1 (Xyl)1 (Ser)1. UDP-N-acetyl-D-glucosamine + G00157 <=> UDP + G00162 (R05930, EC 2.4.1.223). Catalysed by alpha-1,4-N-acetylglucosaminyltransferase EXTL3: 107548434, 107559127.
2. (Gal)2 (GlcA)1 (GlcNAc)1 (Xyl)1 (Ser)1 => (Gal)2 (GlcA)2 (GlcNAc)1 (Xyl)1 (Ser)1. UDP-D-glucuronate + G00162 <=> UDP + G00163 (R05935, EC 2.4.1.225). Catalysed by glucuronyl/N-acetylglucosaminyl transferase EXT1: 107558762, 107562300, ext1b (107592048), 107592050, 107592164, ext1a (107592487), 107592940, ext1c (107592945); glucuronyl/N-acetylglucosaminyl transferase EXT2: 107586005, 107593432.
3. (Gal)2 (GlcA)2 (GlcNAc)1 (Xyl)1 (Ser)1 => (Gal)2 (GlcA)2 (GlcNAc)2 (Xyl)1 (Ser)1. UDP-N-acetyl-D-glucosamine + G00163 <=> UDP + G00164 (R05936, EC 2.4.1.224). Catalysed by alpha-1,4-N-acetylglucosaminyltransferase EXTL3: 107548434, 107559127.

Further reactions
* G00164 + UDP-D-glucuronate <=> G00165 + UDP (R10138, EC 2.4.1.225). Catalysed by glucuronyl/N-acetylglucosaminyl transferase EXT1: 107558762, 107562300, ext1b, 107592050, 107592164, ext1a, 107592940, ext1c; glucuronyl/N-acetylglucosaminyl transferase EXT2: 107586005, 107593432.
* G00165 + UDP-N-acetyl-D-glucosamine <=> G13062 + UDP (R10139, EC 2.4.1.224). Catalysed by glucuronyl/N-acetylglucosaminyl transferase EXT1: 107558762, 107562300, ext1b, 107592050, 107592164, ext1a, 107592940, ext1c; glucuronyl/N-acetylglucosaminyl transferase EXT2: 107586005, 107593432.

Other genes on the map
* hs3st1l2 (107557106): heparan sulfate glucosamine 3-O-sulfotransferase 1-like [K01024; EC 2.8.2.23]
* 107562391: heparan sulfate glucosamine 3-O-sulfotransferase 1-like [K01024; EC 2.8.2.23]
* 107565063: heparan sulfate glucosamine 3-O-sulfotransferase 1-like [K01024; EC 2.8.2.23]
* hs3st1 (107569842): heparan sulfate glucosamine 3-O-sulfotransferase 1 [K01024; EC 2.8.2.23]
* 107578102: heparan sulfate glucosamine 3-O-sulfotransferase 1-like [K01024; EC 2.8.2.23]
* 107553083: D-glucuronyl C5-epimerase-like [K01793; EC 5.1.3.17]
* 107557703: D-glucuronyl C5-epimerase-like [K01793; EC 5.1.3.17]
* 107559985: D-glucuronyl C5-epimerase-like isoform X1 [K01793; EC 5.1.3.17]
* 107569710: D-glucuronyl C5-epimerase-like [K01793; EC 5.1.3.17]
* hs2st1b (107557741): heparan sulfate 2-O-sulfotransferase 1-like [K02513; EC 2.8.2.-]
* 107585633: heparan sulfate 2-O-sulfotransferase 1 [K02513; EC 2.8.2.-]
* 107589844: heparan sulfate 2-O-sulfotransferase 1-like [K02513; EC 2.8.2.-]
* 107593177: heparan sulfate 2-O-sulfotransferase 1-like [K02513; EC 2.8.2.-]
* hs6st1b (107558548): heparan-sulfate 6-O-sulfotransferase 1-B [K02514; EC 2.8.2.-]
* hs6st1a (107588870): heparan-sulfate 6-O-sulfotransferase 1-A-like [K02514; EC 2.8.2.-]
* 107590258: heparan-sulfate 6-O-sulfotransferase 1-B-like [K02514; EC 2.8.2.-]
* 107602601: heparan-sulfate 6-O-sulfotransferase 1-A [K02514; EC 2.8.2.-]
* 107588317: bifunctional heparan sulfate N-deacetylase/N-sulfotransferase 1-like [K02576; EC 3.5.1.-, 2.8.2.8]
* 107588791: bifunctional heparan sulfate N-deacetylase/N-sulfotransferase 1-like [K02576; EC 3.5.1.-, 2.8.2.8]
* ndst1b (107590068): bifunctional heparan sulfate N-deacetylase/N-sulfotransferase 1-like [K02576; EC 3.5.1.-, 2.8.2.8]
* 107596363: bifunctional heparan sulfate N-deacetylase/N-sulfotransferase 1-like isoform X1 [K02576; EC 3.5.1.-, 2.8.2.8]
* 107561853: bifunctional heparan sulfate N-deacetylase/N-sulfotransferase 2-like [K02577; EC 3.5.1.-, 2.8.2.8]
* ndst2a (107565926): bifunctional heparan sulfate N-deacetylase/N-sulfotransferase 2 [K02577; EC 3.5.1.-, 2.8.2.8]
* 107568546: bifunctional heparan sulfate N-deacetylase/N-sulfotransferase 2-like [K02577; EC 3.5.1.-, 2.8.2.8]
* 107601424: bifunctional heparan sulfate N-deacetylase/N-sulfotransferase 2-like [K02577; EC 3.5.1.-, 2.8.2.8]
* 107551574: bifunctional heparan sulfate N-deacetylase/N-sulfotransferase 4-like [K02579; EC 3.5.1.-, 2.8.2.8]
* 107591550: bifunctional heparan sulfate N-deacetylase/N-sulfotransferase 4-like [K02579; EC 3.5.1.-, 2.8.2.8]
* 107550309: heparan sulfate glucosamine 3-O-sulfotransferase 2-like [K07808; EC 2.8.2.29]
* 107574133: heparan sulfate glucosamine 3-O-sulfotransferase 2-like [K07808; EC 2.8.2.29]
* hs3st3l (107556459): heparan sulfate glucosamine 3-O-sulfotransferase 3A1 [K07809; EC 2.8.2.30]
* 107561826: heparan sulfate glucosamine 3-O-sulfotransferase 3A1-like [K07809; EC 2.8.2.30]
* 107562673: heparan sulfate glucosamine 3-O-sulfotransferase 3A1-like [K07809; EC 2.8.2.30]
* 107578947: heparan sulfate glucosamine 3-O-sulfotransferase 3B1-like [K07809; EC 2.8.2.30]
* 107587963: heparan sulfate glucosamine 3-O-sulfotransferase 3B1-like [K07809; EC 2.8.2.30]
* hs3st3b1a (107599323): heparan sulfate glucosamine 3-O-sulfotransferase 3B1-like [K07809; EC 2.8.2.30]
* 107560831: heparan-sulfate 6-O-sulfotransferase 2 [K08102; EC 2.8.2.-]
* 107601114: heparan-sulfate 6-O-sulfotransferase 2-like [K08102; EC 2.8.2.-]
* 107551898: heparan-sulfate 6-O-sulfotransferase 3-like [K08103; EC 2.8.2.-]
* hs6st3b (107555209): heparan-sulfate 6-O-sulfotransferase 3 [K08103; EC 2.8.2.-]
* 107581308: heparan-sulfate 6-O-sulfotransferase 3-like [K08103; EC 2.8.2.-]
* 107600438: heparan-sulfate 6-O-sulfotransferase 3-like [K08103; EC 2.8.2.-]
* hs3st5 (107548261): heparan sulfate glucosamine 3-O-sulfotransferase 5 isoform X1 [K08104; EC 2.8.2.23]

Modules complete in this genome
* Glycosaminoglycan biosynthesis, linkage tetrasaccharide (M00057)
* Glycosaminoglycan biosynthesis, heparan sulfate backbone (M00059)
